UDP-N-acetyl-alpha-D-glucosamine biosynthesis in Polymorphum gilvum SL003B-26A1

Class: Nucleotide-sugar biosynthesis. Proteins placed by automatic annotation (unreviewed entries).

Sub-pathway: UDP-N-acetyl-alpha-D-glucosamine from N-acetyl-alpha-D-glucosamine 1-phosphate
Step 1 of 1: UDP-N-acetylglucosamine diphosphorylase (EC 2.7.7.23); glucosamine-1-phosphate N-acetyltransferase (EC 2.3.1.157). Genes: glmU (SL003B_2329, F2J0R8)
  N-acetyl-alpha-D-glucosamine 1-phosphate + UTP + H(+) = UDP-N-acetyl-alpha-D-glucosamine + diphosphate [RHEA:13509]
  alpha-D-glucosamine 1-phosphate + acetyl-CoA = N-acetyl-alpha-D-glucosamine 1-phosphate + CoA + H(+) [RHEA:13725]
